# Starch and sucrose metabolism - Spinacia oleracea (spinach)
KEGG pathway soe00500
Organism: Spinacia oleracea (spinach) (Eukaryotes > Plants > Eudicots > Goosefoot family)
The steps and any description are KEGG's general ones. This genome's genes are matched to them by orthology.
Class: Metabolism > Carbohydrate metabolism

Glycogen biosynthesis, glucose-1P => glycogen/starch (module M00854, complete in this genome)
1. D-Glucose 1-phosphate => UDP-glucose. UTP + D-Glucose 1-phosphate <=> Diphosphate + UDP-glucose (R00289, EC 2.7.7.9). Catalysed by UTP--glucose-1-phosphate uridylyltransferase: 110795345.
2. UDP-glucose => Amylose. UDP-glucose + Amylose <=> UDP + Amylose (R00292, EC 2.4.1.242). Catalysed by granule-bound starch synthase: 110796039, 110796565.
3. From the substrate of step 1: D-Glucose 1-phosphate => ADP-glucose. ATP + D-Glucose 1-phosphate <=> Diphosphate + ADP-glucose (R00948, EC 2.7.7.27). Catalysed by glucose-1-phosphate adenylyltransferase: 110775533, 110792277, 110794950, 110800746, 110803086.
4. ADP-glucose => Amylose. ADP-glucose + Amylose <=> ADP + Amylose (R02421, EC 2.4.1.21, 2.4.1.242). Catalysed by starch synthase: 110777319, 110777890, 110783120, 110789781, 110799648, 110804140; granule-bound starch synthase: 110796039, 110796565.
5. Amylose <=> Starch (R02110, EC 2.4.1.18). Catalysed by 1,4-alpha-glucan branching enzyme: 110785190, 110792234, 110804593.

Glycogen degradation, glycogen => glucose-6P (module M00855, partly present)
1. Starch => D-Glucose 1-phosphate. Starch + Orthophosphate <=> Amylose + D-Glucose 1-phosphate (R02111, EC 2.4.1.1). Catalysed by glycogen phosphorylase: 110793385, 110795916; 4-alpha-glucanotransferase: 110775661, 110787247.
2. D-Glucose 1-phosphate <=> D-Glucose 6-phosphate (R08639, EC 5.4.2.2). Catalysed by phosphoglucomutase: 110782438, 110791728.

Further reactions
- Starch => Maltodextrin. Starch + n H2O <=> (n+1) Maltodextrin (R11261, EC 3.2.1.68). Catalysed by isoamylase: 110796804, 110796805, 110798939, 110803997.
- D-Glucose => D-Glucose 6-phosphate. ATP + D-Glucose <=> ADP + D-Glucose 6-phosphate (R00299, EC 2.7.1.1). Catalysed by hexokinase: 110775512, 110783284, 110796875, 110796876, 110796877, 110800744.
- alpha,alpha-Trehalose => D-Glucose. alpha,alpha-Trehalose + H2O <=> 2 D-Glucose (R00010, EC 3.2.1.28). Catalysed by alpha,alpha-trehalase: 110803420.
- D-Glucose 6-phosphate <=> D-Fructose 6-phosphate (R00771, EC 5.3.1.9). Catalysed by glucose-6-phosphate isomerase: 110800798, 110801368.
- UDP-glucose + D-Glucose 6-phosphate => alpha,alpha'-Trehalose 6-phosphate. UDP-glucose + alpha-D-Glucose 6-phosphate <=> UDP + alpha,alpha'-Trehalose 6-phosphate (R02737, EC 2.4.1.15). Catalysed by trehalose 6-phosphate synthase/phosphatase: 110782685, 110782920, 110790141, 110791661, 110791855, 110792066, 110793109.
- alpha,alpha'-Trehalose 6-phosphate => alpha,alpha-Trehalose. alpha,alpha'-Trehalose 6-phosphate + H2O <=> alpha,alpha-Trehalose + Orthophosphate (R02778, EC 3.1.3.12). Catalysed by trehalose 6-phosphate phosphatase: 110780175, 110782373, 110783464, 110791249, 110794598, 110795239, 110795584, 110796162; trehalose 6-phosphate synthase/phosphatase: 110782685, 110782920, 110790141, 110791661, 110791855, 110792066, 110793109.
- Cellobiose => D-Glucose. Cellobiose + H2O <=> 2 D-Glucose (R00306, EC 3.2.1.21). Catalysed by beta-glucosidase: 110802166; beta-glucosidase: 110784548, 110785321, 110800827, 110800828, 110803366, 110804725; beta-glucosidase: 110785858, 110804062, 110804069, 110806118.
- Cellulose => Cellodextrin. Cellulose + H2O <=> Cellulose + Cellodextrin (R11307, EC 3.2.1.4). Catalysed by endoglucanase: 110775519, 110782265, 110783326, 110783383, 110783384, 110786418, 110789160, 110791676, 110791985, 110791986, 110792012, 110796180, 110801553, 110801698.
- Cellodextrin => Cellobiose + D-Glucose. Cellodextrin + (n-2) H2O <=> (n-2) D-Glucose + Cellobiose (R02887, EC 3.2.1.21). Catalysed by beta-glucosidase: 110802166; beta-glucosidase: 110784548, 110785321, 110800827, 110800828, 110803366, 110804725; beta-glucosidase: 110785858, 110804062, 110804069, 110806118.
- Cellodextrin <=> Cellobiose (R11308, EC 3.2.1.4). Catalysed by endoglucanase: 110775519, 110782265, 110783326, 110783383, 110783384, 110786418, 110789160, 110791676, 110791985, 110791986, 110792012, 110796180, 110801553, 110801698.
- ADP-glucose => D-Glucose 1-phosphate. ADP-glucose + H2O <=> AMP + D-Glucose 1-phosphate (R00951, EC 3.6.1.21). Catalysed by ADP-sugar diphosphatase: 110784367.
- Starch <=> Dextrin + Maltose (R02112, EC 3.2.1.1, 3.2.1.2). Catalysed by alpha-amylase: 110775122, 110778082, 110779247, 110784479, 110789309, 110789316, 110789331, 110789694, 110790606; beta-amylase: 110781315, 110781747, 110787935, 110789485, 110789495, 110791990, 110797768, 110801198.
- Maltose => D-Glucose. Maltose + H2O <=> 2 D-Glucose (R00028, EC 3.2.1.20). Catalysed by alpha-glucosidase: 110779580, 110784088.
- Maltose => D-Glucose + Amylose. Amylose + n D-Glucose <=> n Maltose (R05196, EC 2.4.1.25). Catalysed by 4-alpha-glucanotransferase: 110775661, 110787247.
- Maltodextrin => Maltose. Maltodextrin + H2O <=> Maltose (R11262, EC 3.2.1.1, 3.2.1.2). Catalysed by alpha-amylase: 110775122, 110778082, 110779247, 110784479, 110789309, 110789316, 110789331, 110789694, 110790606; beta-amylase: 110781315, 110781747, 110787935, 110789485, 110789495, 110791990, 110797768, 110801198.
- UDP-glucose => D-Glucose 1-phosphate. UDP-glucose + H2O <=> UMP + D-Glucose 1-phosphate (R00287, EC 3.6.1.9). Catalysed by ectonucleotide pyrophosphatase/phosphodiesterase family member 1/3: 110793855.
- UDP-glucose => Sucrose 6'-phosphate. UDP-glucose + D-Fructose 6-phosphate <=> UDP + Sucrose 6'-phosphate (R00766, EC 2.4.1.14). Catalysed by sucrose-phosphate synthase: 110777402, 110801165.
- Sucrose 6'-phosphate => Sucrose. Sucrose 6'-phosphate + H2O <=> Sucrose + Orthophosphate (R00805, EC 3.1.3.24). Catalysed by sucrose-6-phosphatase: 110784542, 110798139.
- Sucrose => D-Glucose + D-Fructose. Sucrose + H2O <=> D-Fructose + D-Glucose (R00801, EC 3.2.1.20, 3.2.1.26). Catalysed by alpha-glucosidase: 110779580, 110784088; beta-fructofuranosidase: 110782374, 110783034, 110785828, 110785836, 110785838, 110785839, 110795237, 110795885.
- D-Fructose => D-Fructose 6-phosphate. ATP + D-Fructose <=> ADP + D-Fructose 6-phosphate (R00760, EC 2.7.1.1, 2.7.1.4). Catalysed by hexokinase: 110775512, 110783284, 110796875, 110796876, 110796877, 110800744; fructokinase: 110776690, 110782439, 110802803, 110803371, 110804384.
- D-Fructose + UDP-glucose => Sucrose. UDP-glucose + D-Fructose <=> UDP + Sucrose (R00806, EC 2.4.1.13). Catalysed by sucrose synthase: 110795334, 110800655, 110801596, 110802994.
- Sucrose 6-phosphate => D-Fructose + D-Glucose 6-phosphate. Sucrose 6-phosphate + H2O <=> D-Fructose + D-Glucose 6-phosphate (R03921, EC 3.2.1.26). Catalysed by beta-fructofuranosidase: 110782374, 110783034, 110785828, 110785836, 110785838, 110785839, 110795237, 110795885.
- 1,3-beta-D-Glucan => D-Glucose. 1,3-beta-D-Glucan + H2O <=> D-Glucose + 1,3-beta-D-Glucan (R00308, EC 3.2.1.39). Catalysed by glucan endo-1,3-beta-glucosidase 1/2/3: 110791821, 110792255, 110792540; glucan endo-1,3-beta-glucosidase 4: 110790458; glucan endo-1,3-beta-glucosidase 5/6: 110783940, 110803202.
- beta-D-Glucoside => D-Glucose. beta-D-Glucoside + H2O <=> D-Glucose + ROH (R03527, EC 3.2.1.21). Catalysed by beta-glucosidase: 110802166; beta-glucosidase: 110784548, 110785321, 110800827, 110800828, 110803366, 110804725; beta-glucosidase: 110785858, 110804062, 110804069, 110806118.

Compounds on the reference map, across all species
UDP-glucose; D-Glucose; D-Fructose 6-phosphate; Sucrose; D-Glucose 6-phosphate; D-Fructose; D-Glucose 1-phosphate; Cellobiose; Maltose; Isomaltose; Starch; Dextran; GDP-glucose; ADP-glucose; CDP-glucose; beta-D-Glucose 1-phosphate; alpha,alpha'-Trehalose 6-phosphate; Amylose; Dextrin; Cellulose; beta-D-Glucoside; 1,3-beta-D-Glucan; Cyclomaltodextrin; alpha,alpha-Trehalose; alpha-D-Glucose 1,6-bisphosphate; Levanbiose; Cellodextrin; Maltodextrin; Sucrose 6'-phosphate; Maltose 6'-phosphate; (2,1-beta-D-Fructosyl)n; 6-Phospho-beta-D-glucosyl-(1,4)-D-glucose; 3-Ketosucrose; Levan; 1-alpha-D-[(1->4)-alpha-D-Glucosyl](n-1)-alpha-D-glucopyranoside; Sucrose 6-phosphate; alpha-Maltose 1-phosphate

Modules complete in this genome
- Glycogen biosynthesis, glucose-1P => glycogen/starch (M00854)

Related pathways
- Glycolysis / Gluconeogenesis; Amino sugar and nucleotide sugar metabolism
